IMP biosynthesis via de novo pathway in Chenopodium quinoa

Class: Purine metabolism. Proteins placed by automatic annotation (unreviewed entries).

Sub-pathway: N(1)-(5-phospho-D-ribosyl)glycinamide from 5-phospho-alpha-D-ribose 1-diphosphate
Step 1 of 2: amidophosphoribosyltransferase (EC 2.4.2.14). Genes: LOC110710148 (A0A803LZ79), LOC110683714 (A0A803MEM7)
  5-phospho-beta-D-ribosylamine + L-glutamate + diphosphate = 5-phospho-alpha-D-ribose 1-diphosphate + L-glutamine + H2O [RHEA:14905]
Step 2 of 2: phosphoribosylamine--glycine ligase (EC 6.3.4.13). Genes: LOC110688355 (A0A803KRS3), LOC110683365 (A0A803LX44)
  5-phospho-beta-D-ribosylamine + glycine + ATP = N(1)-(5-phospho-beta-D-ribosyl)glycinamide + ADP + phosphate + H(+) [RHEA:17453]

Sub-pathway: N(2)-formyl-N(1)-(5-phospho-D-ribosyl)glycinamide from N(1)-(5-phospho-D-ribosyl)glycinamide (10-formyl THF route)
Step 1 of 1: phosphoribosylglycinamide formyltransferase 1 (EC 2.1.2.2). Genes: LOC110684002 (A0A803LCC9)
  N(1)-(5-phospho-beta-D-ribosyl)glycinamide + (6R)-10-formyltetrahydrofolate = N(2)-formyl-N(1)-(5-phospho-beta-D-ribosyl)glycinamide + (6S)-5,6,7,8-tetrahydrofolate + H(+) [RHEA:15053]

Sub-pathway: 5-amino-1-(5-phospho-D-ribosyl)imidazole from N(2)-formyl-N(1)-(5-phospho-D-ribosyl)glycinamide
Step 1 of 2: phosphoribosylformylglycinamidine synthase (EC 6.3.5.3). Genes: LOC110717558 (A0A803KTB4), AUR62034627 (A0A803MSS6)
  N(2)-formyl-N(1)-(5-phospho-beta-D-ribosyl)glycinamide + L-glutamine + ATP + H2O = 2-formamido-N(1)-(5-O-phospho-beta-D-ribosyl)acetamidine + L-glutamate + ADP + phosphate + H(+) [RHEA:17129]
Step 2 of 2: phosphoribosylformylglycinamidine cyclo-ligase (EC 6.3.3.1). Genes: LOC110740009 (A0A803LGL8)
  2-formamido-N(1)-(5-O-phospho-beta-D-ribosyl)acetamidine + ATP = 5-amino-1-(5-phospho-beta-D-ribosyl)imidazole + ADP + phosphate + H(+) [RHEA:23032]

Sub-pathway: 5-amino-1-(5-phospho-D-ribosyl)imidazole-4-carboxylate from 5-amino-1-(5-phospho-D-ribosyl)imidazole (carboxylase route)
Step 1 of 1: phosphoribosylaminoimidazole carboxylase (EC 4.1.1.21). Genes: AUR62027480 (A0A803MDD7), AUR62033998 (A0A803MRU7)
  5-amino-1-(5-phospho-D-ribosyl)imidazole-4-carboxylate + H(+) = 5-amino-1-(5-phospho-beta-D-ribosyl)imidazole + CO2 [RHEA:10792]

Sub-pathway: 5-amino-1-(5-phospho-D-ribosyl)imidazole-4-carboxamide from 5-amino-1-(5-phospho-D-ribosyl)imidazole-4-carboxylate
Step 1 of 2: phosphoribosylaminoimidazolesuccinocarboxamide synthase (EC 6.3.2.6). Genes: AUR62018997 (A0A803LUV3), LOC110706659 (A0A803MEE6)
  5-amino-1-(5-phospho-D-ribosyl)imidazole-4-carboxylate + L-aspartate + ATP = (2S)-2-[5-amino-1-(5-phospho-beta-D-ribosyl)imidazole-4-carboxamido]succinate + ADP + phosphate + 2 H(+) [RHEA:22628]
Step 2 of 2: adenylosuccinate lyase (EC 4.3.2.2). Genes: LOC110687782 (A0A803KQ37), LOC110703426 (A0A803LNK5)
  (2S)-2-[5-amino-1-(5-phospho-beta-D-ribosyl)imidazole-4-carboxamido]succinate = 5-amino-1-(5-phospho-beta-D-ribosyl)imidazole-4-carboxamide + fumarate [RHEA:23920]
  N(6)-(1,2-dicarboxyethyl)-AMP = fumarate + AMP [RHEA:16853]

Not placed at a step:
Other members. Genes: AUR62022320 (A0A803M272), AUR62034379 (A0A803MSC0)
